MapMan bin: Cell cycle organisation > mitosis and meiosis > meiotic recombination > meiotic crossover > class I interference-sensitive crossover pathway > accessory protein (HEI10/ZIP3)
Species: Zea mays
Database: MapMan bin assignment (PLAZA 5.0)
Identifier: 13.3.5.5.1.8
Parent bin: Cell cycle organisation > mitosis and meiosis > meiotic recombination > meiotic crossover > class I interference-sensitive crossover pathway

Genes assigned to this bin (3):
- LOC100285664 (uncharacterized LOC100285664)
- Zm00001eb337320
- Zm00001eb364990
